Organism: Malus domestica
Source: MdomesticaCyc enzyme list, placed on PMN pathways by enzyme name (computationally predicted pathway/genome database)

Reactions in order:
1. geranylgeranyl diphosphate + H2O => (E,E)-geranyllinalool + diphosphate (EC 4.2.3.144)
   no enzyme is linked to this step in the database
2. H+ + (E,E)-geranyllinalool + NADPH + dioxygen => 4,8,12-trimethyl-1,3,7,11-tridecatetraene + but-1-en-3-one + NADP+ + 2 H2O (EC 1.14.14.58)
   enzyme: TMTT synthase, encoded by MD05G1169600, MD05G1189900, MD10G1157900, MD10G1158100, MD10G1176900, MD10G1177100

Genes (6): MD05G1169600, MD05G1189900, MD10G1157900, MD10G1158100, MD10G1176900, MD10G1177100

Pathway name: (E,E)-4,8,12-trimethyltrideca-1,3,7,11-tetraene biosynthesis

Identifier: PWY-6668
Synonyms: TMTT biosynthesis
Pathway class: Terpenoid Biosynthesis
Evidence in the reference record: experimental
References: PMID 16786318, 18398052, 10952311

Summary (from the reference record of this pathway):
General Background 4,8,12-trimethyl-1,3,7,11-tridecatetraene (TMTT) is a volatile homoterpene implicated in attracting pollinators or defending against heribivores in many plant species including Phaseolus lunatus (lima bean), Arabidopsis thaliana col, and Solanum lycopersicum (tomato) [PMID 18842097, 21088219, 10952311, 16786318, 11710601]. In some cases, this volatile compound can participate in tritrophic interactions. For example, in Arabidopsis thaliana col leaf damage by the specialist herbivore pest Pieris rapae can lead to TMTT production which then attracts the parasitoid wasp Cotesia rubecula to feed on P. rapae larvae and to reduce herbivore-induced damage [PMID 11710601]. About This Pathway The GGPP isoprenoid precursor to this pathway is first acted on by a terpene synthase to form (E,E)-geranyllinalool. TMTT is synthesized next through the activity of a cytochrome p450 monooxygenase, but, the exact mechanism of enzyme action is still being investigated. For instance, it is possible that CYP82G1, a p450 enzyme from Arabidopsis, may promote the direct transformation of (E,E)-geranyllinalool to TMTT with the concomittant release of but-1-en-3-one as depicted in this pathway diagram. However, this reaction is labeled a "hypothetical" because the formation of but-1-en-3-one has not been detected in yeast overexpressing CYP82G1. It is also possible that a two-step conversion may occur that includes the formation of intermediate C-18 compound (E,E)-farnesylacetone, but this intermediate has also not been observed in yeast studies using CYP82G1 nor did it act as a good substrate for that enzyme [PMID 21088219]. However, (E,E)-farnesylacetone has been detected to exist in numerous plant species such as Commiphora parvifolia and Salvia hierosolymitana [PMID 20335939, 19935471]. Several researchers have examined this (E,E)-geranyllinalool to TMTT chemical conversion in different plants (see refs in [PMID 21088219]), but further work will be required to clarify the exact manner in which the final step of this pathway is executed. Several lines of evidence suggest that multiple layers of regulation contribute to the control of CYP82G1 and the biosynthesis of TMTT. For example, GES and CYP82G1 both have increased transcript levels in response to treatment with a fungal peptide elicitor [PMID 21088219]. Also, interestingly, mutants that lack CYP82G1 fail to make TMTT but do not accumulate its precursor (E,E)-geranyllinalool suggesting that some sort of feedback inhibition may control the flux into this pathway [PMID 21088219]. In addition, TMTT production depends, in an unknown way, on the jasmonate-signalling associated F-box protein COI1 [PMID 21088219].
